L-lysine biosynthesis via DAP pathway in Linderina pennispora

Class: Amino-acid biosynthesis. Proteins placed by automatic annotation (unreviewed entries).

Sub-pathway: (S)-tetrahydrodipicolinate from L-aspartate
Step 2 of 4: aspartate-semialdehyde dehydrogenase (EC 1.2.1.11). Genes: DL89DRAFT_82915 (A0A1Y1WH21)
  L-aspartate 4-semialdehyde + phosphate + NADP(+) = 4-phospho-L-aspartate + NADPH + H(+) [RHEA:24284]
